A KEGG organism pathway
Organism: Malus domestica (apple) (Eukaryotes > Plants > Eudicots > Rose family)
Projected from a reference pathway through KEGG orthologs, so not all of it need apply to this organism.

[Genes]
103449760: ABC transporter A family member 1 [K05643]
103439709: ABC transporter B family member 28 [K05657]
103403335: putative multidrug resistance protein [K05658; EC 7.6.2.2]
103404434: LOW QUALITY PROTEIN: ABC transporter B family member 19-like [K05658; EC 7.6.2.2]
103405234: ABC transporter B family member 19-like [K05658; EC 7.6.2.2]
103405966: ABC transporter B family member 11-like [K05658; EC 7.6.2.2]
103405968: ABC transporter B family member 11-like [K05658; EC 7.6.2.2]
103424183: LOW QUALITY PROTEIN: ABC transporter B family member 15-like [K05658; EC 7.6.2.2]
103427303: putative multidrug resistance protein [K05658; EC 7.6.2.2]
103431532: putative ABC transporter B family member 8 isoform X1 [K05658; EC 7.6.2.2]
103432041: LOW QUALITY PROTEIN: ABC transporter B family member 15-like [K05658; EC 7.6.2.2]
103433112: ABC transporter B family member 1 [K05658; EC 7.6.2.2]
103434497: ABC transporter B family member 20 [K05658; EC 7.6.2.2]
103434664: ABC transporter B family member 20 [K05658; EC 7.6.2.2]
103436917: ABC transporter B family member 2-like [K05658; EC 7.6.2.2]
103442303: ABC transporter B family member 15-like [K05658; EC 7.6.2.2]
103442343: LOW QUALITY PROTEIN: ABC transporter B family member 19 [K05658; EC 7.6.2.2]
103443659: ABC transporter B family member 19-like [K05658; EC 7.6.2.2]
103446262: ABC transporter B family member 9-like [K05658; EC 7.6.2.2]
103446263: ABC transporter B family member 9-like [K05658; EC 7.6.2.2]
103450365: ABC transporter B family member 13-like isoform X1 [K05658; EC 7.6.2.2]
103452611: ABC transporter B family member 11-like [K05658; EC 7.6.2.2]
103452717: ABC transporter B family member 11-like [K05658; EC 7.6.2.2]
103452721: ABC transporter B family member 11-like [K05658; EC 7.6.2.2]
103453005: LOW QUALITY PROTEIN: putative ABC transporter B family member 8 [K05658; EC 7.6.2.2]
114826412: ABC transporter B family member 13-like [K05658; EC 7.6.2.2]
114827079: ABC transporter B family member 11-like [K05658; EC 7.6.2.2]
103419512: ABC transporter B family member 25, mitochondrial [K05662]
103431054: LOW QUALITY PROTEIN: ABC transporter C family member 10-like [K05666]
103431057: ABC transporter C family member 10-like [K05666]
103443387: ABC transporter C family member 10 [K05666]
108172916: LOW QUALITY PROTEIN: ABC transporter C family member 10-like [K05666]
114820862: ABC transporter C family member 10-like [K05666]
114821116: LOW QUALITY PROTEIN: ABC transporter C family member 10-like [K05666]
103443986: ABC transporter C family member 13 isoform X1 [K05674]
103410408: ABC transporter G family member 14-like isoform X1 [K05681]
103411990: ABC transporter G family member 10-like isoform X1 [K05681]
103412738: ABC transporter G family member 26 [K05681]
103413750: ABC transporter G family member 20-like [K05681]
103422091: ABC transporter G family member 11-like [K05681]
103424766: ABC transporter G family member 5 [K05681]
103425440: ABC transporter G family member 21-like [K05681]
103427035: LOW QUALITY PROTEIN: ABC transporter G family member 15-like [K05681]
103427796: ABC transporter G family member 6-like [K05681]
103430257: ABC transporter G family member 17-like [K05681]
103430654: ABC transporter G family member 21-like [K05681]
103433355: ABC transporter G family member 20-like [K05681]
103433635: ABC transporter G family member 6-like [K05681]
103433897: ABC transporter G family member 11-like [K05681]
103436604: ABC transporter G family member 11-like [K05681]
103436893: ABC transporter G family member 22-like [K05681]
103439067: ABC transporter G family member 15-like [K05681]
103440619: ABC transporter G family member 23 [K05681]
103443267: LOW QUALITY PROTEIN: ABC transporter G family member 4 [K05681]
103443873: ABC transporter G family member 25 [K05681]
103444820: ABC transporter G family member 11-like [K05681]
103444859: ABC transporter G family member 25-like [K05681]
103444892: ABC transporter G family member 10 [K05681]
103448270: ABC transporter G family member 15-like [K05681]
103448815: ABC transporter G family member 9-like [K05681]
103450308: ABC transporter G family member 14 [K05681]
103450886: ABC transporter G family member 11 [K05681]
103451591: ABC transporter G family member 7 [K05681]
103454194: ABC transporter G family member 22-like isoform X1 [K05681]
103455642: ABC transporter G family member 17-like [K05681]
103408565: pleiotropic drug resistance protein 2-like [K08711]
103413073: pleiotropic drug resistance protein 2-like [K08711]
103413074: pleiotropic drug resistance protein 2-like [K08711]
103415779: ABC transporter G family member 32-like [K08711]
103420348: pleiotropic drug resistance protein 2 [K08711]
103422212: pleiotropic drug resistance protein 1-like [K08711]
103423456: pleiotropic drug resistance protein 2-like [K08711]
103424124: pleiotropic drug resistance protein 2-like [K08711]
103424138: pleiotropic drug resistance protein 2 [K08711]
103424753: pleiotropic drug resistance protein 1-like isoform X1 [K08711]
103433581: pleiotropic drug resistance protein 2-like [K08711]
103433838: pleiotropic drug resistance protein 3-like [K08711]
103436862: pleiotropic drug resistance protein 1-like isoform X1 [K08711]
103440685: pleiotropic drug resistance protein 1-like [K08711]
103443772: ABC transporter G family member 29-like isoform X1 [K08711]
103443776: ABC transporter G family member 35-like [K08711]
103447398: ABC transporter G family member 31 isoform X1 [K08711]
103448554: ABC transporter G family member 32 isoform X1 [K08711]
103452190: pleiotropic drug resistance protein 1-like [K08711]
103452737: pleiotropic drug resistance protein 3-like [K08711]
103452738: pleiotropic drug resistance protein 3-like isoform X1 [K08711]
103454000: ABC transporter G family member 34-like [K08711]
103454933: ABC transporter G family member 29-like [K08711]
103456154: pleiotropic drug resistance protein 1-like [K08711]
114820095: pleiotropic drug resistance protein 2-like [K08711]
114820108: pleiotropic drug resistance protein 2-like [K08711]
103408615: ABC transporter D family member 1-like [K25819; EC 7.6.2.4]
103438803: LOW QUALITY PROTEIN: ABC transporter D family member 1-like [K25819; EC 7.6.2.4]

Name of this pathway: ABC transporters - Malus domestica (apple)
KEGG pathway mdm02010
Class: Environmental Information Processing > Membrane transport
